4-aminobutanoate degradation IV

Organism: Kalanchoe laxiflora
Source: KlaxifloraCyc enzyme list, placed on PMN pathways by enzyme name (computationally predicted pathway/genome database)

Identifier: PWY-6473
Synonyms: GABA metabolism during fruit ripening; 4-aminobutyrate degradation IV; 4-aminobutanoic acid degradation IV
Pathway class: 4-Aminobutanoate Degradation
Evidence in the reference record: computational

Summary (from the reference record of this pathway):
General background: 4-aminobutyrate (syn. γ-aminobutyrate - GABA), a non-protein amino acid represents an important component of the free amino acid pool in plants [PMID 10529826]. It has been demonstrated that GABA is involved in many physiological incidents in plants such as stress protection, contribution to C:N balance, regulation of cytosolic pH, defense against pathogens, and a role of osmoregulation in the cell (for comprehensive review see [PMID 15003233]. In addition a new role has been attributed to GABA, the role of a signaling compound involved in plant glutamate regulation [PMID 14624837] [PMID 15003233]. About the pathway: The degradation of γ:-aminobutyrate (also referred to as GABA shunt) comprises basically three enzymatic steps, a decarboyxlation step from glutamate (compare L-glutamate degradation IV), a transamination step that converts GABA into succinic semialdehyde followed by a dehydrogenase that forms succinate. Succinate than may enter the TCA cycle II (plants and fungi) which is a central component of carbohydrate metabolism. The following enzyme, succinic semialdehyde dehydrogenase (SSADH) can catalyze the turnover of the semialdehyde to succinate either using NAD or NADP as cofactors. So far only the NAD-dependent succinic semialdehyde dehydrogenase has been identified and characterized in <Arabidopsis thaliana [PMID 12740438] [PMID 10517851]. Arabiodpsis mutants deficient in SSADH are characterized by the accumulation of reactive oxygen intermediates (ROI) that causes necrotic lesions and dwarfism. Moreover these plants accumulate γ-hydroxybutyrate a side product which may be the reason for observed aberrant phenotypes indicating a possible relationship between GABA shunt and the occurrence of ROI [PMID 15642352]. About This Pathway 4-aminobutanoate is a neurotransmitter inhibitor and is known to lower the blood pressure in humans [PMID 12627188]. The foods containing 4-aminobutanoate or GABA receives a lot of attention due to their known human health benefits. Wheat germ, wine and chocolate are some of the food products containing 4-aminobutanoate. Several plants synthesize GABA under stress conditions such as anaerobic conditions, low pH, low or high temperatures, darkness, and mechanical manipulation. GABA in plants provides protection against oxidative stress, and is also involved in pollen growth and development. Solanum lycopersicum plants have relatively higher levels of GABA [PMID 17955994], the molecular mechanism underlying GABA accumulation and catabolism is only now being revealed with several enzymes in this pathways being cloned and characterized [PMID 18713763]. It is currently assumed that the main GABA transaminase in plants utilizes pyruvate rather than 2-ketoglutarate. In Arabidopsis thaliana, only the AT3G22200-LER gene, which encodes a pyruvate-dependent transminase (GABA-TP), have been isolated. In an in vitro study, recombinant Arabidopsis GABA-TP used pyruvate and glyoxylate but not 2;-ketoglutarate as an amine acceptor. The GABA contents in flowers of an Arabidopsis GABA-TP-disrupted mutant were 100-fold higher than those measured in wild-type plants [PMID 12859897]. Transaminase activity has also been studied in soybean seeds, rice roots, tobacco leaves, radish mature leaves, tomato leaves and potato tubers, and in all of these cases, pyruvate-dependent activities were 1.2-19 times higher than 2-ketoglutarate-dependent activities [PMID 16658005, 16663565]. The dehydrogenases studied from plants so far appear to prefer NAD [PMID 18713763].

Reactions in order:
1. 4-aminobutanoate + pyruvate => succinate semialdehyde + L-alanine (EC 2.6.1.96; RXN-6902)
   no enzyme is linked to this step in the database
2. succinate semialdehyde + H2O + NAD+ => succinate + NADH + 2 H+ (EC 1.2.1.24; SUCCINATE-SEMIALDEHYDE-DEHYDROGENASE-RXN)
   enzyme: succinate semialdehyde dehydrogenase (NAD+), encoded by Kalax.0024s0071, Kalax.0254s0005, Kalax.0944s0009

Genes (3): Kalax.0024s0071, Kalax.0254s0005, Kalax.0944s0009
